Methylamine degradation in Roseovarius nanhaiticus

Class: One-carbon metabolism. Proteins placed by automatic annotation (unreviewed entries).

Other members. Genes: SAMN05421666_2921 (A0A1N7HG42)
